# KN1 targets

Organism: Solanum lycopersicum
Source: PlantRegMap
Method: promoter motif matches that lie in conserved elements or pass the FunTFBS conservation filter

Targets with a functional binding site (FunTFBS) (348):
AROGP3, BBR/BPC3, BR1, cycD3, eIF-5A3, HSFA3, HY5, Ls, sbt4c, SIZ1, Solyc00g005130.1, Solyc00g007330.1, Solyc00g009090.2, Solyc00g009790.1, Solyc00g014810.1, Solyc00g014820.2, Solyc00g014830.2, Solyc00g014850.1, Solyc00g025300.1, Solyc00g031380.1, Solyc00g058490.1, Solyc00g071600.1, Solyc00g102000.1, Solyc00g125980.1, Solyc00g201060.1,
Solyc00g244290.1, Solyc01g006930.2, Solyc01g007180.2, Solyc01g007880.2, Solyc01g014300.1, Solyc01g017510.1, Solyc01g017670.1, Solyc01g056590.1, Solyc01g056740.1, Solyc01g057110.1, Solyc01g059810.1, Solyc01g059820.1, Solyc01g066630.1, Solyc01g067980.1, Solyc01g068190.2, Solyc01g079580.2, Solyc01g079610.2, Solyc01g080670.2, Solyc01g080870.2, Solyc01g087050.2, Solyc01g087420.2, Solyc01g087880.2, Solyc01g088420.2, Solyc01g088510.2, Solyc01g088670.1,
Solyc01g090720.2, Solyc01g090940.2, Solyc01g091930.2, Solyc01g091950.2, Solyc01g096020.2, Solyc01g096350.2, Solyc01g097030.2, Solyc01g097670.2, Solyc01g097730.2, Solyc01g098470.2, Solyc01g098480.1, Solyc01g099450.2, Solyc01g101120.2, Solyc01g104490.2, Solyc01g106850.1, Solyc01g107600.2, Solyc01g108080.2, Solyc01g108610.2, Solyc01g108880.2, Solyc01g109890.2, Solyc01g110270.2, Solyc01g110470.2, Solyc01g112100.2, Solyc01g113490.1, Solyc02g010650.1,
Solyc02g014840.2, Solyc02g021100.2, Solyc02g021170.1, Solyc02g021530.1, Solyc02g031690.1, Solyc02g031710.2, Solyc02g033050.1, Solyc02g037510.2, Solyc02g037590.1, Solyc02g060560.1, Solyc02g062940.2, Solyc02g063040.2, Solyc02g063100.1, Solyc02g063110.1, Solyc02g067840.2, Solyc02g068590.2, Solyc02g068970.1, Solyc02g068980.1, Solyc02g069430.2, Solyc02g076730.2, Solyc02g076840.2, Solyc02g076850.1, Solyc02g077750.2, Solyc02g077990.2, Solyc02g078000.2,
Solyc02g078710.1, Solyc02g080700.1, Solyc02g080770.2, Solyc02g085340.1, Solyc02g086750.1, Solyc02g087720.1, Solyc02g090160.2, Solyc02g090220.2, Solyc02g090260.1, Solyc02g090910.2, Solyc02g091250.1, Solyc03g005310.2, Solyc03g006310.2, Solyc03g006540.2, Solyc03g007750.2, Solyc03g007920.2, Solyc03g013340.2, Solyc03g013390.1, Solyc03g025580.1, Solyc03g026010.1, Solyc03g033720.2, Solyc03g059010.2, Solyc03g059490.1, Solyc03g063880.2, Solyc03g071860.2,
Solyc03g080130.1, Solyc03g093810.1, Solyc03g097110.2, Solyc03g098160.2, Solyc03g098230.2, Solyc03g110980.2, Solyc03g111460.1, Solyc03g111770.2, Solyc03g112150.1, Solyc03g112390.2, Solyc03g112730.2, Solyc03g113370.2, Solyc03g114520.2, Solyc03g114530.2, Solyc03g117260.1, Solyc03g117760.2, Solyc03g118700.2, Solyc03g120340.2, Solyc03g123780.2, Solyc04g007480.1, Solyc04g007740.1, Solyc04g008620.2, Solyc04g010290.2, Solyc04g014270.2, Solyc04g015140.1,
Solyc04g015480.2, Solyc04g016160.2, Solyc04g024690.1, Solyc04g024960.1, Solyc04g050400.1, Solyc04g051630.1, Solyc04g071350.2, Solyc04g073970.2, Solyc04g076140.2, Solyc04g076280.2, Solyc04g076800.2, Solyc04g078460.2, Solyc04g081250.1, Solyc04g082770.2, Solyc05g006530.2, Solyc05g006960.2, Solyc05g008560.1, Solyc05g014620.1, Solyc05g015210.2, Solyc05g015970.1, Solyc05g018520.2, Solyc05g018750.2, Solyc05g023750.2, Solyc05g024230.1, Solyc05g026150.1,
Solyc05g026380.1, Solyc05g032640.1, Solyc05g033910.1, Solyc05g042070.2, Solyc05g045770.1, Solyc05g045780.1, Solyc05g050000.2, Solyc05g050850.2, Solyc05g052080.1, Solyc05g052420.1, Solyc05g052510.2, Solyc05g053880.2, Solyc05g054030.2, Solyc05g056220.2, Solyc06g007250.2, Solyc06g007290.1, Solyc06g019180.1, Solyc06g035450.2, Solyc06g035840.1, Solyc06g036720.2, Solyc06g048550.1, Solyc06g048720.1, Solyc06g050470.1, Solyc06g052120.2, Solyc06g054220.2,
Solyc06g059900.2, Solyc06g060500.1, Solyc06g060700.1, Solyc06g062850.2, Solyc06g065690.2, Solyc06g067890.2, Solyc06g068430.2, Solyc06g069120.2, Solyc06g069310.2, Solyc06g071220.1, Solyc06g072240.1, Solyc06g073530.1, Solyc06g074010.2, Solyc06g074320.2, Solyc06g075930.1, Solyc06g082710.2, Solyc06g083300.2, Solyc06g083740.1, Solyc07g007890.2, Solyc07g008190.2, Solyc07g008430.1, Solyc07g017930.1, Solyc07g017940.1, Solyc07g021570.1, Solyc07g038000.1,
Solyc07g045340.2, Solyc07g052110.2, Solyc07g052210.2, Solyc07g052900.1, Solyc07g054020.1, Solyc07g061800.2, Solyc07g063840.1, Solyc07g063890.2, Solyc07g064000.1, Solyc08g022130.1, Solyc08g029290.1, Solyc08g042100.2, Solyc08g044230.1, Solyc08g045770.1, Solyc08g047970.1, Solyc08g065150.1, Solyc08g066200.2, Solyc08g066590.2, Solyc08g066640.2, Solyc08g075650.2, Solyc08g076400.2, Solyc08g077610.1, Solyc08g082020.2, Solyc08g082520.1, Solyc09g005920.2,
Solyc09g006000.2, Solyc09g008480.2, Solyc09g011170.2, Solyc09g011300.2, Solyc09g011810.2, Solyc09g015710.1, Solyc09g018660.1, Solyc09g042650.1, Solyc09g057600.1, Solyc09g059430.2, Solyc09g061720.2, Solyc09g064420.2, Solyc09g065130.2, Solyc09g065700.2, Solyc09g066030.1, Solyc09g074730.1, Solyc09g082150.1, Solyc09g082960.1, Solyc09g091920.2, Solyc09g092100.2, Solyc09g097850.1, Solyc09g098280.2, Solyc10g006380.1, Solyc10g007070.2, Solyc10g008380.2,
Solyc10g011670.2, Solyc10g018280.1, Solyc10g018290.1, Solyc10g018590.1, Solyc10g039220.1, Solyc10g039400.1, Solyc10g045480.1, Solyc10g047200.1, Solyc10g049570.1, Solyc10g051010.1, Solyc10g054890.1, Solyc10g061990.1, Solyc10g076590.1, Solyc10g076990.1, Solyc10g078540.1, Solyc10g081460.1, Solyc10g081580.1, Solyc10g081720.1, Solyc10g081960.1, Solyc10g084900.1, Solyc10g086700.1, Solyc11g006620.1, Solyc11g008070.1, Solyc11g008580.1, Solyc11g010840.1,
Solyc11g011160.1, Solyc11g012320.1, Solyc11g013180.1, Solyc11g013280.1, Solyc11g013820.1, Solyc11g020710.1, Solyc11g028330.1, Solyc11g039510.1, Solyc11g042680.1, Solyc11g043180.1, Solyc11g056460.1, Solyc11g061900.1, Solyc11g062330.1, Solyc11g063610.1, Solyc11g065300.1, Solyc11g065380.1, Solyc11g065970.1, Solyc11g065980.1, Solyc11g066400.1, Solyc11g068480.1, Solyc11g068520.1, Solyc11g071920.1, Solyc11g071990.1, Solyc11g072670.1, Solyc11g072880.1,
Solyc12g009940.1, Solyc12g010680.1, Solyc12g013910.1, Solyc12g014270.1, Solyc12g014540.1, Solyc12g016190.1, Solyc12g019730.1, Solyc12g027570.1, Solyc12g035820.1, Solyc12g036080.1, Solyc12g037970.1, Solyc12g038600.1, Solyc12g038670.1, Solyc12g038800.1, Solyc12g040450.1, Solyc12g044590.1, Solyc12g088150.1, Solyc12g096040.1, Solyc12g096560.1, TAPG5, THOM1, TKn3, tXET-B1

Targets with a motif in a conserved element (1351):
ABCB16, ABCC6, ABCF6, ABCG11, adc1, AGO4B, ALDH2B7a, AMT1-1, app1, APX6, Aqp2, ARF17, ARF19B, ARF8a, CAB12, CAT2, CHLN, COP1, CRY1a, CYP707A2, DOT, DREB1, eIF(iso)4E, ER43, ERF-F4,
ERF-H8, ERF52, ERF7, FKBP43, FKBP65, FRO1, FZY, FZY2, GAI, GAL83, GGH3, GH3.2, GLK1, GWD, HYD1, IAA9, IMPCHase, krp1, krp3, L23, LUG2, MAPK4, MBF1a, MKK2, MKK4,
MLO, MRLK1, MYB12, nad6, nad9, NAM, OFP10, orf206, PURA, RAV2, rpl10, RPL37, RPS25, SAP10, Solyc00g006550.1, Solyc00g009780.1, Solyc00g009800.1, Solyc00g010550.1, Solyc00g011140.1, Solyc00g011160.1, Solyc00g013100.1, Solyc00g013120.2, Solyc00g013130.2, Solyc00g013150.1, Solyc00g013160.1,
Solyc00g013170.1, Solyc00g013180.1, Solyc00g013190.1, Solyc00g014790.2, Solyc00g014840.1, Solyc00g019730.1, Solyc00g019970.2, Solyc00g019990.1, Solyc00g020000.1, Solyc00g020010.1, Solyc00g020020.2, Solyc00g020940.1, Solyc00g021660.1, Solyc00g022070.1, Solyc00g023590.2, Solyc00g023600.1, Solyc00g023700.2, Solyc00g025290.1, Solyc00g031040.1, Solyc00g047190.1, Solyc00g047700.2, Solyc00g049210.1, Solyc00g049220.1, Solyc00g052530.2, Solyc00g075440.1,
Solyc00g094520.1, Solyc00g094530.1, Solyc00g112600.1, Solyc00g125990.1, Solyc00g126000.1, Solyc00g126010.1, Solyc00g179640.1, Solyc00g185850.1, Solyc00g207960.1, Solyc00g244280.1, Solyc00g244300.1, Solyc01g005130.2, Solyc01g005550.2, Solyc01g005580.2, Solyc01g005640.2, Solyc01g006030.2, Solyc01g006230.2, Solyc01g006490.2, Solyc01g006720.2, Solyc01g006800.2, Solyc01g006820.2, Solyc01g007060.2, Solyc01g007500.2, Solyc01g007650.2, Solyc01g007670.2,
Solyc01g007680.1, Solyc01g007700.2, Solyc01g007720.2, Solyc01g007760.2, Solyc01g007770.2, Solyc01g008140.2, Solyc01g008280.2, Solyc01g009290.2, Solyc01g009470.1, Solyc01g010810.2, Solyc01g010820.2, Solyc01g010960.1, Solyc01g012590.1, Solyc01g017070.1, Solyc01g017200.1, Solyc01g017490.1, Solyc01g017500.1, Solyc01g017630.1, Solyc01g020180.1, Solyc01g020460.1, Solyc01g047590.1, Solyc01g056620.2, Solyc01g056670.1, Solyc01g057090.2, Solyc01g058200.2,
Solyc01g058390.2, Solyc01g058490.1, Solyc01g059910.2, Solyc01g060470.2, Solyc01g065600.1, Solyc01g065780.1, Solyc01g065790.1, Solyc01g065800.1, Solyc01g066500.1, Solyc01g067340.1, Solyc01g067790.2, Solyc01g068070.2, Solyc01g068210.2, Solyc01g068330.2, Solyc01g068530.2, Solyc01g079330.2, Solyc01g079520.2, Solyc01g079670.2, Solyc01g079680.2, Solyc01g079720.2, Solyc01g080050.2, Solyc01g080840.2, Solyc01g080880.2, Solyc01g081630.2, Solyc01g086770.1,
Solyc01g086890.2, Solyc01g086920.2, Solyc01g086940.2, Solyc01g087040.2, Solyc01g087130.2, Solyc01g087240.2, Solyc01g087300.2, Solyc01g087430.2, Solyc01g087480.1, Solyc01g087490.2, Solyc01g087580.2, Solyc01g088000.2, Solyc01g088320.1, Solyc01g088500.2, Solyc01g088600.2, Solyc01g088620.2, Solyc01g088680.2, Solyc01g088700.2, Solyc01g088820.2, Solyc01g090060.1, Solyc01g090480.2, Solyc01g090640.2, Solyc01g090650.1, Solyc01g090670.2, Solyc01g090690.2,
Solyc01g090780.2, Solyc01g091140.2, Solyc01g091430.1, Solyc01g091470.2, Solyc01g091540.1, Solyc01g094240.2, Solyc01g094810.2, Solyc01g094860.2, Solyc01g094940.2, Solyc01g095390.2, Solyc01g095460.2, Solyc01g095510.2, Solyc01g095890.2, Solyc01g096490.2, Solyc01g096680.2, Solyc01g096830.2, Solyc01g096870.2, Solyc01g097020.2, Solyc01g097170.2, Solyc01g097790.2, Solyc01g098430.2, Solyc01g098460.2, Solyc01g098710.2, Solyc01g099300.2, Solyc01g099680.2,
Solyc01g099970.2, Solyc01g100050.2, Solyc01g100250.2, Solyc01g100340.2, Solyc01g100660.2, Solyc01g101000.2, Solyc01g101250.2, Solyc01g102980.2, Solyc01g103160.2, Solyc01g103200.2, Solyc01g103220.2, Solyc01g103780.2, Solyc01g104500.2, Solyc01g104580.2, Solyc01g105750.1, Solyc01g105760.1, Solyc01g106470.2, Solyc01g106540.2, Solyc01g107180.2, Solyc01g107350.2, Solyc01g107410.2, Solyc01g107440.2, Solyc01g107460.2, Solyc01g108500.2, Solyc01g108670.2,
Solyc01g108760.1, Solyc01g109210.2, Solyc01g109480.2, Solyc01g109520.2, Solyc01g109690.1, Solyc01g109840.2, Solyc01g109910.2, Solyc01g110160.2, Solyc01g110930.1, Solyc01g111160.2, Solyc01g111270.2, Solyc01g111470.2, Solyc01g111590.2, Solyc01g112260.2, Solyc02g011880.1, Solyc02g014120.1, Solyc02g014350.2, Solyc02g021420.2, Solyc02g021620.2, Solyc02g021770.1, Solyc02g032960.2, Solyc02g055390.1, Solyc02g055440.2, Solyc02g061960.2, Solyc02g062720.2,
Solyc02g062860.2, Solyc02g062910.1, Solyc02g064660.1, Solyc02g064670.1, Solyc02g065110.2, Solyc02g065570.1, Solyc02g065800.1, Solyc02g066950.2, Solyc02g067410.1, Solyc02g067670.2, Solyc02g067910.1, Solyc02g068280.2, Solyc02g068340.2, Solyc02g068490.2, Solyc02g068700.2, Solyc02g068710.2, Solyc02g069750.1, Solyc02g069770.2, Solyc02g069790.2, Solyc02g069980.2, Solyc02g070630.2, Solyc02g070860.2, Solyc02g071120.2, Solyc02g071200.2, Solyc02g071930.1,
Solyc02g072060.1, Solyc02g072160.2, Solyc02g072170.2, Solyc02g072300.2, Solyc02g076650.1, Solyc02g076740.1, Solyc02g076800.1, Solyc02g076810.2, Solyc02g076860.2, Solyc02g077730.2, Solyc02g078720.2, Solyc02g079390.2, Solyc02g079590.2, Solyc02g079760.2, Solyc02g079850.2, Solyc02g079970.2, Solyc02g080130.2, Solyc02g080540.1, Solyc02g080600.1, Solyc02g080640.2, Solyc02g081180.1, Solyc02g081280.1, Solyc02g081400.2, Solyc02g082120.2, Solyc02g082140.2,
Solyc02g082150.1, Solyc02g082550.2, Solyc02g082560.1, Solyc02g082770.2, Solyc02g082840.2, Solyc02g083200.2, Solyc02g083410.2, Solyc02g083430.1, Solyc02g084250.2, Solyc02g084610.1, Solyc02g085150.2, Solyc02g085190.1, Solyc02g085460.1, Solyc02g085540.1, Solyc02g085610.2, Solyc02g086170.2, Solyc02g086440.2, Solyc02g086480.1, Solyc02g086660.2, Solyc02g087310.2, Solyc02g087360.2, Solyc02g087640.2, Solyc02g087960.2, Solyc02g088190.2, Solyc02g088330.2,
Solyc02g088350.2, Solyc02g089070.2, Solyc02g089780.2, Solyc02g089860.1, Solyc02g090870.1, Solyc02g090900.2, Solyc02g091410.2, Solyc02g091660.2, Solyc02g091670.1, Solyc02g091870.2, Solyc02g091880.2, Solyc02g091940.2, Solyc02g091950.2, Solyc02g091980.1, Solyc02g092040.1, Solyc02g092280.1, Solyc02g092990.1, Solyc02g093130.1, Solyc02g093220.2, Solyc02g093450.2, Solyc02g093510.2, Solyc02g093910.2, Solyc02g094100.2, Solyc02g094130.2, Solyc02g094630.2,
Solyc03g005600.2, Solyc03g005760.1, Solyc03g006070.2, Solyc03g006130.2, Solyc03g006590.2, Solyc03g006840.2, Solyc03g006900.1, Solyc03g007590.2, Solyc03g007980.1, Solyc03g008010.2, Solyc03g013220.1, Solyc03g013380.1, Solyc03g019840.2, Solyc03g025190.2, Solyc03g025360.2, Solyc03g025750.2, Solyc03g025820.1, Solyc03g025870.2, Solyc03g026040.2, Solyc03g026080.2, Solyc03g026110.2, Solyc03g026180.1, Solyc03g026220.2, Solyc03g031640.1, Solyc03g031680.2,
Solyc03g031950.1, Solyc03g032060.1, Solyc03g033540.2, Solyc03g033980.2, Solyc03g043620.1, Solyc03g043630.1, Solyc03g043850.2, Solyc03g043900.1, Solyc03g044430.2, Solyc03g046260.1, Solyc03g051960.2, Solyc03g053080.1, Solyc03g058390.1, Solyc03g059200.1, Solyc03g061540.1, Solyc03g063030.2, Solyc03g063080.1, Solyc03g063270.2, Solyc03g063500.1, Solyc03g063510.1, Solyc03g063790.1, Solyc03g063800.1, Solyc03g071620.1, Solyc03g071650.1, Solyc03g078290.2,
Solyc03g079910.2, Solyc03g079970.1, Solyc03g079980.1, Solyc03g081190.1, Solyc03g082410.2, Solyc03g082510.1, Solyc03g082610.1, Solyc03g083160.1, Solyc03g083190.1, Solyc03g083210.2, Solyc03g083400.2, Solyc03g083590.2, Solyc03g093460.2, Solyc03g093990.2, Solyc03g095380.1, Solyc03g095870.1, Solyc03g096960.2, Solyc03g097160.2, Solyc03g097550.2, Solyc03g097930.2, Solyc03g098220.2, Solyc03g111210.2, Solyc03g111260.2, Solyc03g111320.1, Solyc03g111390.2,
Solyc03g111590.2, Solyc03g111760.2, Solyc03g112050.2, Solyc03g112120.1, Solyc03g112800.1, Solyc03g113020.2, Solyc03g113140.2, Solyc03g113730.2, Solyc03g114180.2, Solyc03g114350.1, Solyc03g114400.2, Solyc03g114500.2, Solyc03g115600.2, Solyc03g115670.1, Solyc03g115680.2, Solyc03g115740.1, Solyc03g116340.2, Solyc03g116990.1, Solyc03g117220.1, Solyc03g117720.2, Solyc03g118020.2, Solyc03g118320.1, Solyc03g118770.2, Solyc03g118870.2, Solyc03g118910.1,
Solyc03g119110.2, Solyc03g119330.2, Solyc03g119570.1, Solyc03g119590.1, Solyc03g119600.1, Solyc03g119690.1, Solyc03g119820.1, Solyc03g119930.1, Solyc03g120140.2, Solyc03g120270.2, Solyc03g120770.2, Solyc03g121020.2, Solyc03g121380.2, Solyc03g121620.1, Solyc03g122030.1, Solyc03g122050.1, Solyc03g122060.1, Solyc03g122300.1, Solyc03g123420.1, Solyc04g005280.2, Solyc04g007160.1, Solyc04g007270.2, Solyc04g007340.2, Solyc04g007350.2, Solyc04g007830.2,
Solyc04g007860.2, Solyc04g008050.2, Solyc04g008110.2, Solyc04g008550.2, Solyc04g009350.2, Solyc04g011380.2, Solyc04g011390.1, Solyc04g011530.2, Solyc04g011580.2, Solyc04g011630.1, Solyc04g011640.2, Solyc04g014210.2, Solyc04g014460.2, Solyc04g014950.2, Solyc04g015260.1, Solyc04g015580.2, Solyc04g015630.2, Solyc04g016270.1, Solyc04g016370.2, Solyc04g016380.2, Solyc04g016510.2, Solyc04g017710.2, Solyc04g018190.1, Solyc04g024530.2, Solyc04g025130.1,
Solyc04g026050.1, Solyc04g026320.1, Solyc04g039760.1, Solyc04g039780.1, Solyc04g039970.1, Solyc04g045530.2, Solyc04g049120.2, Solyc04g049260.1, Solyc04g049980.1, Solyc04g050360.1, Solyc04g050410.1, Solyc04g050520.2, Solyc04g051060.1, Solyc04g051240.1, Solyc04g051550.1, Solyc04g051700.2, Solyc04g052980.1, Solyc04g053130.2, Solyc04g054170.2, Solyc04g054410.2, Solyc04g054880.2, Solyc04g054900.2, Solyc04g056350.1, Solyc04g056380.2, Solyc04g071040.2,
Solyc04g071090.2, Solyc04g072060.2, Solyc04g072260.1, Solyc04g072360.1, Solyc04g072570.2, Solyc04g072920.2, Solyc04g073980.2, Solyc04g074190.2, Solyc04g074250.1, Solyc04g074270.2, Solyc04g074310.2, Solyc04g074710.2, Solyc04g076010.2, Solyc04g076260.1, Solyc04g076950.2, Solyc04g077470.2, Solyc04g077610.2, Solyc04g077760.1, Solyc04g077870.2, Solyc04g077940.2, Solyc04g077950.2, Solyc04g078040.2, Solyc04g078670.2, Solyc04g078990.2, Solyc04g079410.2,
Solyc04g079830.2, Solyc04g079850.1, Solyc04g080340.2, Solyc04g080490.2, Solyc04g080860.1, Solyc04g080870.1, Solyc04g081310.2, Solyc04g081550.2, Solyc04g081890.1, Solyc04g082100.1, Solyc04g082500.2, Solyc04g082690.1, Solyc04g082960.1, Solyc04g082990.2, Solyc05g005760.2, Solyc05g005800.2, Solyc05g006410.2, Solyc05g006490.2, Solyc05g006700.2, Solyc05g007030.2, Solyc05g007160.2, Solyc05g007210.2, Solyc05g007760.1, Solyc05g008460.2, Solyc05g008630.2,
Solyc05g008750.2, Solyc05g008870.2, Solyc05g008920.2, Solyc05g009180.1, Solyc05g009350.2, Solyc05g009450.1, Solyc05g009480.1, Solyc05g009520.1, Solyc05g009730.1, Solyc05g009770.1, Solyc05g009820.2, Solyc05g010290.1, Solyc05g010430.2, Solyc05g012210.2, Solyc05g012480.2, Solyc05g012620.2, Solyc05g012840.1, Solyc05g013350.2, Solyc05g013360.2, Solyc05g014410.1, Solyc05g014760.2, Solyc05g015720.1, Solyc05g015920.2, Solyc05g015930.2, Solyc05g016380.2,
Solyc05g018340.2, Solyc05g018500.2, Solyc05g018610.1, Solyc05g018880.1, Solyc05g024060.1, Solyc05g025560.1, Solyc05g025570.1, Solyc05g026240.1, Solyc05g026360.2, Solyc05g032750.2, Solyc05g032780.1, Solyc05g040090.1, Solyc05g041220.1, Solyc05g042100.1, Solyc05g045730.1, Solyc05g045740.1, Solyc05g045790.1, Solyc05g045850.1, Solyc05g045860.1, Solyc05g045870.1, Solyc05g045910.1, Solyc05g050500.1, Solyc05g050900.2, Solyc05g051070.2, Solyc05g051130.1,
Solyc05g051150.1, Solyc05g052660.1, Solyc05g053020.2, Solyc05g054610.1, Solyc05g054730.2, Solyc05g054780.1, Solyc05g054790.1, Solyc05g054960.2, Solyc05g055110.2, Solyc05g055380.1, Solyc05g055440.1, Solyc05g055790.2, Solyc06g005450.1, Solyc06g005470.2, Solyc06g005500.2, Solyc06g005850.2, Solyc06g007790.1, Solyc06g008350.2, Solyc06g008720.2, Solyc06g009770.1, Solyc06g010060.1, Solyc06g016760.1, Solyc06g017910.1, Solyc06g019170.2, Solyc06g024260.1,
Solyc06g024270.1, Solyc06g024300.1, Solyc06g030520.1, Solyc06g034100.2, Solyc06g035600.2, Solyc06g035610.2, Solyc06g036220.1, Solyc06g036510.1, Solyc06g043000.1, Solyc06g048860.1, Solyc06g050530.2, Solyc06g050770.2, Solyc06g050820.1, Solyc06g050920.2, Solyc06g051100.1, Solyc06g051200.2, Solyc06g051300.2, Solyc06g051310.2, Solyc06g051450.1, Solyc06g051510.2, Solyc06g052080.2, Solyc06g053360.2, Solyc06g053420.2, Solyc06g053490.2, Solyc06g053580.2,
Solyc06g053750.2, Solyc06g054260.1, Solyc06g054310.1, Solyc06g054340.1, Solyc06g060050.1, Solyc06g060280.2, Solyc06g060300.1, Solyc06g061050.2, Solyc06g061100.2, Solyc06g061110.1, Solyc06g062630.2, Solyc06g062750.2, Solyc06g062770.2, Solyc06g064870.2, Solyc06g065590.2, Solyc06g065650.2, Solyc06g065870.2, Solyc06g065920.2, Solyc06g066550.2, Solyc06g066570.2, Solyc06g067990.2, Solyc06g068880.2, Solyc06g069470.2, Solyc06g069530.2, Solyc06g071260.2,
Solyc06g071330.2, Solyc06g071510.2, Solyc06g072050.2, Solyc06g072310.2, Solyc06g073110.2, Solyc06g073670.2, Solyc06g073850.1, Solyc06g074440.2, Solyc06g074480.2, Solyc06g074560.1, Solyc06g074610.1, Solyc06g074770.2, Solyc06g074840.2, Solyc06g075830.1, Solyc06g075850.1, Solyc06g075960.1, Solyc06g076110.1, Solyc06g082010.2, Solyc06g082110.1, Solyc06g082200.2, Solyc06g082310.2, Solyc06g082480.2, Solyc06g082840.2, Solyc06g082990.2, Solyc06g083120.1,
Solyc06g083150.2, Solyc06g083200.1, Solyc06g083310.2, Solyc06g083430.1, Solyc06g083570.2, Solyc06g084060.2, Solyc06g084130.2, Solyc06g084170.2, Solyc06g084250.2, Solyc06g084520.2, Solyc06g084530.2, Solyc07g005270.2, Solyc07g005290.1, Solyc07g005860.2, Solyc07g006490.2, Solyc07g006610.2, Solyc07g006810.2, Solyc07g007040.2, Solyc07g007150.1, Solyc07g007360.1, Solyc07g007500.2, Solyc07g008100.2, Solyc07g008260.2, Solyc07g008780.2, Solyc07g008820.2,
Solyc07g008890.1, Solyc07g008980.2, Solyc07g009070.2, Solyc07g015970.1, Solyc07g018430.2, Solyc07g019510.2, Solyc07g019520.1, Solyc07g021110.1, Solyc07g021280.1, Solyc07g025130.1, Solyc07g025140.2, Solyc07g025400.2, Solyc07g032260.2, Solyc07g039410.2, Solyc07g041770.1, Solyc07g042800.2, Solyc07g043550.2, Solyc07g043620.2, Solyc07g044930.2, Solyc07g045140.2, Solyc07g045170.2, Solyc07g045230.2, Solyc07g045250.1, Solyc07g045510.2, Solyc07g048060.1,
Solyc07g049270.2, Solyc07g049360.2, Solyc07g051870.1, Solyc07g052300.2, Solyc07g052320.2, Solyc07g052830.2, Solyc07g052930.2, Solyc07g052940.2, Solyc07g053030.2, Solyc07g053360.2, Solyc07g053450.2, Solyc07g053590.2, Solyc07g053610.2, Solyc07g054220.1, Solyc07g054500.2, Solyc07g055170.1, Solyc07g056310.2, Solyc07g056340.2, Solyc07g061810.1, Solyc07g062080.2, Solyc07g062140.2, Solyc07g062450.2, Solyc07g062550.2, Solyc07g062950.2, Solyc07g063030.1,
Solyc07g063150.2, Solyc07g063350.2, Solyc07g063660.1, Solyc07g063680.2, Solyc07g063900.2, Solyc07g064350.1, Solyc07g064520.2, Solyc07g064820.1, Solyc07g065040.2, Solyc07g065070.1, Solyc07g065120.2, Solyc07g065260.2, Solyc07g065670.1, Solyc07g065950.2, Solyc07g066050.2, Solyc07g066270.2, Solyc07g066560.1, Solyc07g066670.2, Solyc08g005430.2, Solyc08g006010.2, Solyc08g006610.2, Solyc08g006640.2, Solyc08g006670.2, Solyc08g007000.2, Solyc08g007370.2,
Solyc08g007560.1, Solyc08g007970.2, Solyc08g008030.2, Solyc08g013730.2, Solyc08g016340.1, Solyc08g021880.1, Solyc08g021940.1, Solyc08g022180.1, Solyc08g028670.1, Solyc08g028950.1, Solyc08g029410.1, Solyc08g036440.1, Solyc08g036500.1, Solyc08g036510.1, Solyc08g044540.1, Solyc08g045710.1, Solyc08g059660.1, Solyc08g061090.2, Solyc08g061160.1, Solyc08g061180.1, Solyc08g065230.1, Solyc08g065450.1, Solyc08g065940.2, Solyc08g065950.1, Solyc08g065970.2,
Solyc08g066040.1, Solyc08g066400.1, Solyc08g066510.2, Solyc08g066900.1, Solyc08g067170.1, Solyc08g067190.2, Solyc08g067420.2, Solyc08g067430.2, Solyc08g067440.1, Solyc08g067800.1, Solyc08g067950.2, Solyc08g067980.1, Solyc08g068060.2, Solyc08g068950.1, Solyc08g069020.1, Solyc08g074570.1, Solyc08g075660.1, Solyc08g075920.2, Solyc08g075950.1, Solyc08g076080.2, Solyc08g076730.2, Solyc08g076830.1, Solyc08g076860.2, Solyc08g077130.2, Solyc08g077140.1,
Solyc08g077270.2, Solyc08g077990.2, Solyc08g078290.1, Solyc08g078320.2, Solyc08g078340.2, Solyc08g078530.2, Solyc08g078550.1, Solyc08g078740.1, Solyc08g078840.2, Solyc08g078990.1, Solyc08g079650.2, Solyc08g080050.2, Solyc08g080190.2, Solyc08g080400.1, Solyc08g080450.1, Solyc08g080530.1, Solyc08g080960.2, Solyc08g081130.2, Solyc08g081310.2, Solyc08g081830.2, Solyc08g081900.2, Solyc08g082200.2, Solyc08g082270.2, Solyc08g083030.2, Solyc08g083150.1,
Solyc09g005530.2, Solyc09g005560.2, Solyc09g007200.2, Solyc09g007290.2, Solyc09g007310.2, Solyc09g007380.2, Solyc09g007590.1, Solyc09g007610.1, Solyc09g008060.2, Solyc09g008400.2, Solyc09g008470.2, Solyc09g008720.1, Solyc09g009070.1, Solyc09g009080.2, Solyc09g009140.2, Solyc09g009190.2, Solyc09g009230.1, Solyc09g009600.1, Solyc09g009840.1, Solyc09g010190.2, Solyc09g010420.2, Solyc09g010690.2, Solyc09g010840.1, Solyc09g010900.1, Solyc09g011350.1,
Solyc09g011470.2, Solyc09g011690.2, Solyc09g014440.2, Solyc09g014780.2, Solyc09g015880.2, Solyc09g018830.2, Solyc09g018960.2, Solyc09g025280.1, Solyc09g031790.2, Solyc09g031920.1, Solyc09g050020.1, Solyc09g050080.1, Solyc09g050090.1, Solyc09g050100.1, Solyc09g055470.1, Solyc09g055940.2, Solyc09g056320.1, Solyc09g057810.1, Solyc09g059510.2, Solyc09g063010.2, Solyc09g064280.2, Solyc09g064480.1, Solyc09g064520.2, Solyc09g065160.2, Solyc09g065330.2,
Solyc09g065530.1, Solyc09g066500.2, Solyc09g072800.2, Solyc09g074080.1, Solyc09g074210.2, Solyc09g074490.2, Solyc09g074520.2, Solyc09g074710.2, Solyc09g074940.1, Solyc09g075110.1, Solyc09g075280.1, Solyc09g075290.2, Solyc09g075390.2, Solyc09g075460.2, Solyc09g075560.1, Solyc09g075730.2, Solyc09g075830.2, Solyc09g082310.1, Solyc09g082450.1, Solyc09g082790.2, Solyc09g090180.1, Solyc09g090340.1, Solyc09g090380.1, Solyc09g090480.2, Solyc09g091410.1,
Solyc09g091420.2, Solyc09g091430.2, Solyc09g092070.2, Solyc09g092220.2, Solyc09g092240.2, Solyc09g098170.2, Solyc10g005340.2, Solyc10g005410.2, Solyc10g005490.2, Solyc10g006250.2, Solyc10g006260.2, Solyc10g006370.2, Solyc10g007780.1, Solyc10g008170.2, Solyc10g009030.2, Solyc10g009130.2, Solyc10g009400.2, Solyc10g009440.2, Solyc10g017790.1, Solyc10g017920.1, Solyc10g018300.1, Solyc10g018710.1, Solyc10g018780.1, Solyc10g018890.1, Solyc10g024490.1,
Solyc10g037940.1, Solyc10g037990.1, Solyc10g044900.1, Solyc10g045400.1, Solyc10g045730.1, Solyc10g046770.1, Solyc10g046990.1, Solyc10g047210.1, Solyc10g047220.1, Solyc10g047360.1, Solyc10g047980.1, Solyc10g048060.1, Solyc10g049630.1, Solyc10g049710.1, Solyc10g049760.1, Solyc10g050710.1, Solyc10g050850.1, Solyc10g054030.1, Solyc10g054040.1, Solyc10g054330.1, Solyc10g054500.1, Solyc10g054560.1, Solyc10g054570.1, Solyc10g054590.1, Solyc10g055800.1,
Solyc10g062050.1, Solyc10g062070.1, Solyc10g074650.1, Solyc10g074700.1, Solyc10g074790.1, Solyc10g074860.1, Solyc10g076300.1, Solyc10g076720.1, Solyc10g076730.1, Solyc10g076870.1, Solyc10g076920.1, Solyc10g077060.1, Solyc10g078440.1, Solyc10g078700.1, Solyc10g078710.1, Solyc10g078930.1, Solyc10g079010.1, Solyc10g079130.1, Solyc10g079190.1, Solyc10g079250.1, Solyc10g079420.1, Solyc10g079680.1, Solyc10g079700.1, Solyc10g079820.1, Solyc10g079930.1,
Solyc10g079950.1, Solyc10g080070.1, Solyc10g080170.1, Solyc10g080180.1, Solyc10g080240.1, Solyc10g080310.1, Solyc10g080680.1, Solyc10g081860.1, Solyc10g081900.1, Solyc10g081970.1, Solyc10g081980.1, Solyc10g082000.1, Solyc10g083280.1, Solyc10g083480.1, Solyc10g083730.1, Solyc10g083920.1, Solyc10g084100.1, Solyc10g084510.1, Solyc10g084550.1, Solyc10g084780.1, Solyc10g084790.1, Solyc10g084930.1, Solyc10g085020.1, Solyc10g085910.1, Solyc10g086280.1,
Solyc10g086440.1, Solyc10g086690.1, Solyc11g005130.1, Solyc11g005540.1, Solyc11g005590.1, Solyc11g005610.1, Solyc11g005650.1, Solyc11g005690.1, Solyc11g005700.1, Solyc11g005910.1, Solyc11g005980.1, Solyc11g006070.1, Solyc11g006080.1, Solyc11g006390.1, Solyc11g006460.1, Solyc11g006680.1, Solyc11g006710.1, Solyc11g006910.1, Solyc11g007190.1, Solyc11g007530.1, Solyc11g007680.1, Solyc11g007720.1, Solyc11g007960.1, Solyc11g008150.1, Solyc11g008380.1,
Solyc11g008510.1, Solyc11g008550.1, Solyc11g008570.1, Solyc11g008780.1, Solyc11g008850.1, Solyc11g008900.1, Solyc11g008980.1, Solyc11g009040.1, Solyc11g010200.1, Solyc11g010890.1, Solyc11g011130.1, Solyc11g011150.1, Solyc11g011410.1, Solyc11g011480.1, Solyc11g011970.1, Solyc11g012420.1, Solyc11g012460.1, Solyc11g012500.1, Solyc11g012720.1, Solyc11g012850.1, Solyc11g013140.1, Solyc11g013190.1, Solyc11g013220.1, Solyc11g013520.1, Solyc11g013550.1,
Solyc11g013790.1, Solyc11g013840.1, Solyc11g016990.1, Solyc11g017370.1, Solyc11g020180.1, Solyc11g020740.1, Solyc11g020890.1, Solyc11g020950.1, Solyc11g021100.1, Solyc11g021130.1, Solyc11g021140.1, Solyc11g021150.1, Solyc11g021160.1, Solyc11g021170.1, Solyc11g027670.1, Solyc11g027790.1, Solyc11g027870.1, Solyc11g030710.1, Solyc11g030790.1, Solyc11g030800.1, Solyc11g030890.1, Solyc11g030900.1, Solyc11g030920.1, Solyc11g030940.1, Solyc11g032200.1,
Solyc11g033280.1, Solyc11g038340.1, Solyc11g038350.1, Solyc11g039360.1, Solyc11g039380.1, Solyc11g039960.1, Solyc11g044480.1, Solyc11g044650.1, Solyc11g045020.1, Solyc11g045050.1, Solyc11g045430.1, Solyc11g045470.1, Solyc11g045640.1, Solyc11g051180.1, Solyc11g051190.1, Solyc11g051230.1, Solyc11g056280.1, Solyc11g056340.1, Solyc11g056360.1, Solyc11g056370.1, Solyc11g056390.1, Solyc11g056400.1, Solyc11g056480.1, Solyc11g056640.1, Solyc11g061750.1,
Solyc11g061990.1, Solyc11g063480.1, Solyc11g063490.1, Solyc11g063500.1, Solyc11g063510.1, Solyc11g063560.1, Solyc11g063590.1, Solyc11g063600.1, Solyc11g064760.1, Solyc11g065210.1, Solyc11g065690.1, Solyc11g065750.1, Solyc11g065840.1, Solyc11g066020.1, Solyc11g066100.1, Solyc11g066250.1, Solyc11g066280.1, Solyc11g066370.1, Solyc11g066560.1, Solyc11g066650.1, Solyc11g066780.1, Solyc11g068460.1, Solyc11g068550.1, Solyc11g068660.1, Solyc11g068810.1,
Solyc11g068870.1, Solyc11g068920.1, Solyc11g069200.1, Solyc11g069320.1, Solyc11g070060.1, Solyc11g071240.1, Solyc11g071320.1, Solyc11g071490.1, Solyc11g071860.1, Solyc11g072230.1, Solyc11g072410.1, Solyc11g072820.1, Solyc11g072840.1, Solyc11g073020.1, Solyc11g073110.1, Solyc11g073250.1, Solyc11g073280.1, Solyc12g005040.1, Solyc12g005110.1, Solyc12g005560.1, Solyc12g005580.1, Solyc12g005810.1, Solyc12g006010.1, Solyc12g006180.1, Solyc12g006190.1,
Solyc12g006300.1, Solyc12g006350.1, Solyc12g006480.1, Solyc12g006990.1, Solyc12g008770.1, Solyc12g008780.1, Solyc12g009830.1, Solyc12g009960.1, Solyc12g010280.1, Solyc12g010730.1, Solyc12g010890.1, Solyc12g013810.1, Solyc12g013870.1, Solyc12g014030.1, Solyc12g014190.1, Solyc12g014610.1, Solyc12g016210.1, Solyc12g017520.1, Solyc12g017830.1, Solyc12g017850.1, Solyc12g019060.1, Solyc12g019880.1, Solyc12g021220.1, Solyc12g021320.1, Solyc12g027750.1,
Solyc12g032990.1, Solyc12g033060.1, Solyc12g033130.1, Solyc12g035650.1, Solyc12g035720.1, Solyc12g035730.1, Solyc12g035830.1, Solyc12g035900.1, Solyc12g035910.1, Solyc12g036600.1, Solyc12g036610.1, Solyc12g036620.1, Solyc12g036710.1, Solyc12g038960.1, Solyc12g039000.1, Solyc12g039120.1, Solyc12g041980.1, Solyc12g042080.1, Solyc12g042340.1, Solyc12g042430.1, Solyc12g042900.1, Solyc12g042950.1, Solyc12g043040.1, Solyc12g044350.1, Solyc12g044840.1,
Solyc12g049330.1, Solyc12g049350.1, Solyc12g055750.1, Solyc12g055970.1, Solyc12g056110.1, Solyc12g056430.1, Solyc12g056540.1, Solyc12g056760.1, Solyc12g057150.1, Solyc12g057160.1, Solyc12g062450.1, Solyc12g062520.1, Solyc12g062580.1, Solyc12g068080.1, Solyc12g077430.1, Solyc12g077450.1, Solyc12g087790.1, Solyc12g087930.1, Solyc12g088200.1, Solyc12g088300.1, Solyc12g088720.1, Solyc12g094510.1, Solyc12g094680.1, Solyc12g095780.1, Solyc12g096010.1,
Solyc12g096170.1, Solyc12g096410.1, Solyc12g096650.1, Solyc12g096670.1, Solyc12g096940.1, Solyc12g096970.1, Solyc12g098400.1, Solyc12g098910.1, Solyc12g098930.1, Solyc12g099710.1, Solyc12g099790.1, SPGB, SUT2, SWI3D, TBG6, TCP15, TCP17, TCTR2, tft9, TH1, TRM9, VRSLip, WRKY2, XRN4, YABBY2a,
ZIP

Transcription factor gene: Solyc04g077210.2
Product: homeotic protein knotted-1
